Carbon fixation pathways in prokaryotes - Methylocella tundrae
KEGG pathway mtun00720
Organism: Methylocella tundrae (Prokaryotes > Bacteria > Alphaproteobacteria > Methylocella)
Derived from the reference map by orthology, which does not show that the pathway is active here.
Class: Metabolism > Energy metabolism

Carbon fixation is an important pathway for autotrophs living in various environments. Plants and cyanobacteria fix CO2 as organic compounds using solar energy mainly by the reductive pentose phosphate cycle (also called Calvin cycle, Calvin-Benson cycle, or Calvin-Benson-Bassham cycle). There are, at least, five additional carbon fixation pathways known to exist in autotrophic bacteria and archaea, which differ in reducing compounds, energy source, and oxygen sensitivity of enzymes. (i) The reductive citric acid cycle (Arnon-Buchanan cycle) is found in microaerophiles and anaerobes, such as green sulfur bacteria. In one complete turn of this cycle, four molecules of CO2 are fixed by the enzymes that are sensitive to oxygen, resulting in the production of one molecule of oxaloacetate, which is itself an intermediate of the cycle. (ii) The reductive acetyl-CoA pathway (Wood-Ljungdahl pathway) is found in strictly anaerobic bacteria and archaea (Proteobacteria, Planctomycetes, Spirochaetes, and Euryarchaeota), some of which are methane-forming. A bifunctional enzyme, carbon monoxide dehydrogenase/acetyl-CoA synthase, catalyzes the reactions from CO2 to CO and from CO2 to a methyl group, and then to generate acetyl-CoA. (iii) The 3-hydroxypropionate bicycle is found in some green non-sulphur bacteria of the family Chloroflexaceae. In one complete turn of this bicycle, three molecules of bicarbonate are converted into one molecule of pyruvate. In addition, this bicycle provides the secondary benefit of useful intermediates for biosynthesis: acetyl-CoA, glyoxylate, and succinyl-CoA. (iv) The hydroxypropionate-hydroxybutyrate cycle is found in aerobic Crenarchaeota, Acidianus, Metallosphaera, and Sulfolobales. Some of the intermediates and the carboxylation reactions are the same as in the 3-hydroxypropionate bicycle. One complete turn of this cycle generates two molecules of acetyl-CoA, one of which is reutilized in the the cycle and the other is removed for cell material biosynthesis. (v) The dicarboxylate-hydroxybutyrate cycle was named after its intermediates: succinate (a kind of dicarboxylate) and hydroxybutyrate. This cycle has been found only in Ignicoccus hospitals, a strictly anaerobic hyperthermophilic archaea. Recent genome study suggests that this cycle may exist in Desulfurococcales (to which Ignicoccus belongs) and Thermoproteales (a taxon close to the origin of archaea). The first half of the cycle, from acetyl-CoA to succinate-CoA, corresponds to the reductive citric acid cycle and the latter half of the cycle, from succinate-CoA to two molecules of acetyl-CoA, corresponds to the hydroxypropionate-hydroxybutyrate cycle.

Phosphate acetyltransferase-acetate kinase pathway, acetyl-CoA => acetate (module M00579, complete in this genome)
Step 1: Acetyl-CoA <=> Acetyl phosphate. Acetyl-CoA + Orthophosphate <=> CoA + Acetyl phosphate (R00230, EC 2.3.1.8). Catalysed by phosphate acetyltransferase: MTUNDRAET4_3195.
Step 2: Acetyl phosphate <=> Acetate. ATP + Acetate <=> ADP + Acetyl phosphate (R00315, EC 2.7.2.1). Catalysed by acetate kinase: ackA (MTUNDRAET4_2344).

Reductive citrate cycle (Arnon-Buchanan cycle) (module M00173, partly present)
Step 1: Acetyl-CoA => Pyruvate. 2 Reduced ferredoxin + Acetyl-CoA + CO2 + 2 H+ <=> 2 Oxidized ferredoxin + Pyruvate + CoA (R01196, EC 1.2.7.1). Catalysed by pyruvate-ferredoxin/flavodoxin oxidoreductase: ydbK (MTUNDRAET4_4087). Alternatively: Pyruvate + CoA + Oxidized flavodoxin <=> Acetyl-CoA + CO2 + Reduced flavodoxin (R10866, EC 1.2.8.1). Catalysed by pyruvate-ferredoxin/flavodoxin oxidoreductase: ydbK.
Step 2: Pyruvate => Phosphoenolpyruvate. ATP + Pyruvate + H2O <=> AMP + Phosphoenolpyruvate + Orthophosphate (R00199, EC 2.7.9.2). Catalysed by pyruvate, water dikinase: MTUNDRAET4_3096, ppsA (MTUNDRAET4_4253). Alternatively: ATP + Pyruvate + Orthophosphate <=> AMP + Phosphoenolpyruvate + Diphosphate (R00206, EC 2.7.9.1). Catalysed by pyruvate, orthophosphate dikinase: MTUNDRAET4_0204.1, ppdK (MTUNDRAET4_1160), ppdK (MTUNDRAET4_3172).
Step 3: Phosphoenolpyruvate => Oxaloacetate. Orthophosphate + Oxaloacetate <=> H2O + Phosphoenolpyruvate + CO2 (R00345, EC 4.1.1.31). Catalysed by phosphoenolpyruvate carboxylase: ppc (MTUNDRAET4_3197), ppc (MTUNDRAET4_3403).
- Alternative to steps 2-3: Pyruvate => Oxaloacetate. ATP + Pyruvate + HCO3- <=> ADP + Orthophosphate + Oxaloacetate (R00344, EC 6.4.1.1). Catalysed by pyruvate carboxylase: pyc (MTUNDRAET4_3987).
Step 4: Oxaloacetate => (S)-Malate. (S)-Malate + NAD+ <=> Oxaloacetate + NADH + H+ (R00342, EC 1.1.1.37). Catalysed by malate dehydrogenase: mdh (MTUNDRAET4_2952).
Step 5: (S)-Malate <=> Fumarate. (S)-Malate <=> Fumarate + H2O (R01082, EC 4.2.1.2). Catalysed by fumarate hydratase, class II: fumC (MTUNDRAET4_0163.1).
Step 6: Fumarate <=> Succinate. Quinone + Succinate <=> Hydroquinone + Fumarate (R02164, EC 1.3.5.1). Catalysed by succinate dehydrogenase flavoprotein subunit: sdhA (MTUNDRAET4_1716); succinate dehydrogenase iron-sulfur subunit: sdhB (MTUNDRAET4_1717); succinate dehydrogenase cytochrome b subunit: sdhC (MTUNDRAET4_1714); succinate dehydrogenase membrane anchor subunit: sdhD (MTUNDRAET4_1715).
Step 7: Succinate => Succinyl-CoA. ATP + Succinate + CoA <=> ADP + Orthophosphate + Succinyl-CoA (R00405, EC 6.2.1.5). Catalysed by succinyl-CoA synthetase alpha subunit: sucD (MTUNDRAET4_2954); succinyl-CoA synthetase beta subunit: sucC (MTUNDRAET4_2953).
Step 8: Succinyl-CoA => 2-Oxoglutarate. Reaction R01197. No gene is listed for this step.
Step 9: 2-Oxoglutarate => Isocitrate. Isocitrate + NADP+ <=> 2-Oxoglutarate + CO2 + NADPH + H+ (R00267, EC 1.1.1.42). Catalysed by isocitrate dehydrogenase: icd (MTUNDRAET4_1768).
Step 10: Isocitrate => cis-Aconitate. Isocitrate <=> cis-Aconitate + H2O (R01900, EC 4.2.1.3). Catalysed by aconitate hydratase: acnA (MTUNDRAET4_1790).
Step 11: cis-Aconitate => Citrate. Citrate <=> cis-Aconitate + H2O (R01325, EC 4.2.1.3). Catalysed by aconitate hydratase: acnA.
Step 12: Citrate => (3S)-Citryl-CoA. Reaction R01322. No gene is listed for this step.
Step 13: (3S)-Citryl-CoA => Oxaloacetate + Acetyl-CoA. Reaction R00354. No gene is listed for this step.

Further reactions
- Acetyl-CoA => Malonyl-CoA. ATP + Acetyl-CoA + HCO3- <=> ADP + Orthophosphate + Malonyl-CoA (R00742, EC 6.4.1.2). Catalysed by acetyl-CoA carboxylase, biotin carboxylase subunit: accC (MTUNDRAET4_4211); acetyl-CoA carboxylase carboxyl transferase subunit alpha: accA (MTUNDRAET4_0221); acetyl-CoA carboxylase carboxyl transferase subunit beta: accD (MTUNDRAET4_2147); acetyl-CoA carboxylase biotin carboxyl carrier protein: accB (MTUNDRAET4_4212).
- (S)-Methylmalonyl-CoA => (R)-Methylmalonyl-CoA. (R)-Methylmalonyl-CoA <=> (S)-Methylmalonyl-CoA (R02765, EC 5.1.99.1). Catalysed by methylmalonyl-CoA/ethylmalonyl-CoA epimerase: MTUNDRAET4_0011.1.
- (R)-Methylmalonyl-CoA <=> Succinyl-CoA (R00833, EC 5.4.99.2). Catalysed by methylmalonyl-CoA mutase: MTUNDRAET4_0007.1, MTUNDRAET4_0009.1, MTUNDRAET4_0010.1.
- L-Malyl-CoA <=> Acetyl-CoA + Glyoxylate (R00473, EC 4.1.3.24). Catalysed by malyl-CoA/(S)-citramalyl-CoA lyase: mcl (MTUNDRAET4_3402).
- Propanoyl-CoA => L-erythro-3-Methylmalyl-CoA. Propanoyl-CoA + Glyoxylate <=> L-erythro-3-Methylmalyl-CoA (R00934, EC 4.1.3.24). Catalysed by malyl-CoA/(S)-citramalyl-CoA lyase: mcl.
- (3S)-Citramalyl-CoA <=> Acetyl-CoA + Pyruvate (R00237, EC 4.1.3.25). Catalysed by malyl-CoA/(S)-citramalyl-CoA lyase: mcl.
- Acetoacetyl-CoA => Acetyl-CoA. 2 Acetyl-CoA <=> CoA + Acetoacetyl-CoA (R00238, EC 2.3.1.9). Catalysed by acetyl-CoA C-acetyltransferase: thlA (MTUNDRAET4_0067.1), atoB (MTUNDRAET4_3824).
- Formate + Tetrahydrofolate => 10-Formyltetrahydrofolate. Tetrahydrofolate + Formate + ATP <=> ADP + Orthophosphate + 10-Formyltetrahydrofolate (R00943, EC 6.3.4.3). Catalysed by formate--tetrahydrofolate ligase: fhs (MTUNDRAET4_3410).
- 10-Formyltetrahydrofolate => 5,10-Methenyltetrahydrofolate. 5,10-Methenyltetrahydrofolate + H2O <=> 10-Formyltetrahydrofolate + H+ (R01655, EC 3.5.4.9). Catalysed by methylenetetrahydrofolate dehydrogenase (NADP+) / methenyltetrahydrofolate cyclohydrolase: folD (MTUNDRAET4_3145).
- 5,10-Methenyltetrahydrofolate => 5,10-Methylenetetrahydrofolate. 5,10-Methylenetetrahydrofolate + NADP+ <=> 5,10-Methenyltetrahydrofolate + NADPH (R01220, EC 1.5.1.5). Catalysed by methylenetetrahydrofolate dehydrogenase (NADP+) / methenyltetrahydrofolate cyclohydrolase: folD.
- 5,10-Methylenetetrahydrofolate => 5-Methyltetrahydrofolate. 5-Methyltetrahydrofolate + NAD+ <=> 5,10-Methylenetetrahydrofolate + NADH + H+ (R07168, EC 1.5.1.54). Catalysed by methylenetetrahydrofolate reductase (NADH): MTUNDRAET4_0247.1.
- Acetate => Acetyl-CoA. ATP + Acetate + CoA <=> AMP + Diphosphate + Acetyl-CoA (R00235, EC 6.2.1.1). Catalysed by acetyl-CoA synthetase: acs (MTUNDRAET4_0569), acsA (MTUNDRAET4_4240).

Modules complete in this genome
- Phosphate acetyltransferase-acetate kinase pathway, acetyl-CoA => acetate (M00579)
